Organism: Pistricoccus aurantiacus. Proteins placed by automatic annotation (unreviewed entries).

Sub-pathway: glycine from L-threonine
Step 1 of 2: L-threonine 3-dehydrogenase (EC 1.1.1.103). Genes: tdh (FGL86_07540, A0A5B8SRP0)
  L-threonine + NAD(+) = (2S)-2-amino-3-oxobutanoate + NADH + H(+) [RHEA:13161]
Step 2 of 2: glycine C-acetyltransferase (EC 2.3.1.29). Genes: kbl (FGL86_07545, A0A5B8SP90)
  glycine + acetyl-CoA = (2S)-2-amino-3-oxobutanoate + CoA [RHEA:20736]

Pathway: L-threonine degradation via oxydo-reductase pathway (amino-acid degradation) in Pistricoccus aurantiacus.
